Menaquinone biosynthesis in Salinisphaera LB1

Genome GCF_003177035.1 (Gammaproteobacteria); 4 of 12 orthologous groups present.

- MenH, 2-succinyl-6-hydroxy-2,4-cyclohexadiene-1-carboxylate synthase (COG0596; EC 4.2.99.20): SALB1_RS01670 (WP_158590579.1, 327 aa), SALB1_RS01675 (WP_158590580.1, 260 aa), SALB1_RS01725 (WP_158590581.1, 310 aa), SALB1_RS01820 (WP_158590585.1, 308 aa), SALB1_RS03615 (WP_109992612.1, 277 aa), SALB1_RS05145 (WP_109995283.1, 264 aa), SALB1_RS05190 (WP_109992890.1, 395 aa), SALB1_RS05450 (WP_109992939.1, 313 aa), SALB1_RS05560 (WP_109992960.1, 330 aa), SALB1_RS05740 (WP_109992992.1, 310 aa), SALB1_RS08005 (WP_109993386.1, 298 aa), SALB1_RS12285 (WP_109994134.1, 388 aa), SALB1_RS13555 (WP_158590743.1, 456 aa)
  5-enolpyruvoyl-6-hydroxy-2-succinyl-cyclohex-3-ene-1-carboxylate = (1R,6R)-6-hydroxy-2-succinyl-cyclohexa-2,4-diene-1-carboxylate + pyruvate
- MenE/FadK, O-succinylbenzoic acid-CoA ligase (COG0318; EC 6.2.1.26): SALB1_RS01690 (WP_109992279.1, 553 aa), SALB1_RS05280 (WP_109992906.1, 498 aa), SALB1_RS05915 (WP_158590642.1, 650 aa), SALB1_RS06395 (WP_158590651.1, 368 aa), SALB1_RS08670 (WP_109993496.1, 607 aa), SALB1_RS11390 (WP_109993981.1, 593 aa), SALB1_RS13220 (WP_109995438.1, 551 aa), SALB1_RS14930 (WP_109994563.1, 546 aa), SALB1_RS17625 (WP_179950687.1, 538 aa), SALB1_RS19705 (WP_109993699.1, 382 aa)
  2-succinylbenzoate + ATP + CoA = 2-succinylbenzoyl-CoA + AMP + diphosphate
- FadM, 1,4-dihydroxy-2-naphthoyl-CoA hydrolase (COG0824; EC 3.1.2.28): SALB1_RS12510 (WP_109994169.1, 154 aa), SALB1_RS13060 (WP_109994262.1, 142 aa), SALB1_RS14135 (WP_109994437.1, 147 aa), SALB1_RS14160 (WP_109994442.1, 146 aa), SALB1_RS14400 (WP_109994481.1, 135 aa), SALB1_RS16135 (WP_199678835.1, 147 aa)
  1,4-dihydroxy-2-naphthoyl-CoA + H2O = 1,4-dihydroxy-2-naphthoate + CoA + H(+)
- MtnN, Futalosine hydrolase (COG0775; EC 3.2.2.26): SALB1_RS08035 (WP_109993391.1, 490 aa), SALB1_RS10480 (WP_222843025.1, 241 aa)
  futalosine + H2O = dehypoxanthine futalosine + hypoxanthine
Not found in this genome: MenF (COG1169), MenD (COG1165), MenC (COG1441), MenB (COG0447), MenA (COG1575), MqnA (COG1427), Add (COG1816), MqnD (COG2107)
